Signalling family: NPR1 signalling
Organism: Danio rerio
Source: CellChatDB

Ligand -> receptor pairs (+ joins subunits):
1. nppa -> npr2 (secreted signaling; KEGG: mmu04080; PMID 29934640)
2. nppb -> npr2 (secreted signaling; KEGG: mmu04080; PMID 29934640)

Ligand-side genes: nppa; nppb
Receptor genes: npr2